Coenzyme A biosynthesis in Pseudoflavonifractor capillosus ATCC 29799

Class: Cofactor biosynthesis. Proteins placed by automatic annotation (unreviewed entries).

Sub-pathway: CoA from (R)-pantothenate
Step 1 of 5: pantothenate kinase (EC 2.7.1.33). Genes: coaX (BACCAP_03876, A6P068), coaX (BACCAP_04016, A6P0K5)
  (R)-pantothenate + ATP = (R)-4'-phosphopantothenate + ADP + H(+) [RHEA:16373]
Step 3 of 5: phosphopantothenoylcysteine decarboxylase (EC 4.1.1.36); phosphopantothenate--cysteine ligase (CTP) (EC 6.3.2.5). Genes: coaBC (BACCAP_03878, A6P070)
  N-[(R)-4-phosphopantothenoyl]-L-cysteine + H(+) = (R)-4'-phosphopantetheine + CO2 [RHEA:16793]
  (R)-4'-phosphopantothenate + L-cysteine + CTP = N-[(R)-4-phosphopantothenoyl]-L-cysteine + CMP + diphosphate + H(+) [RHEA:19397]
Step 4 of 5: pantetheine-phosphate adenylyltransferase (EC 2.7.7.3). Genes: coaD (BACCAP_03583, A6NZD2)
  (R)-4'-phosphopantetheine + ATP + H(+) = 3'-dephospho-CoA + diphosphate [RHEA:19801]
Step 5 of 5: dephospho-CoA kinase (EC 2.7.1.24). Genes: coaE (BACCAP_03893, A6P085)
  3'-dephospho-CoA + ATP = ADP + CoA + H(+) [RHEA:18245]
